Molybdopterin biosynthesis in Bradyrhizobium rifense

Class: Cofactor biosynthesis. Proteins placed by automatic annotation (unreviewed entries).

Member: molybdopterin synthase (EC 2.8.1.12). Genes: FXB40_39345 (A0A5D3KDK6)
  2 [molybdopterin-synthase sulfur-carrier protein]-C-terminal-Gly-aminoethanethioate + cyclic pyranopterin phosphate + H2O = molybdopterin + 2 [molybdopterin-synthase sulfur-carrier protein]-C-terminal Gly-Gly + 2 H(+) [RHEA:26333]
Member: molybdopterin molybdotransferase (EC 2.10.1.1). Genes: FXB40_21725 (A0A5D3KAP9), FXB40_21700 (A0A5D3KBJ5), FXB40_28955 (A0A5D3KEA9), FXB40_21695 (A0A5D3KEH9)
  adenylyl-molybdopterin + molybdate = Mo-molybdopterin + AMP + H(+) [RHEA:35047]
Member: GTP 3',8-cyclase (EC 4.1.99.22). Genes: moaA (FXB40_33775, A0A5D3K7L2), moaA (FXB40_06020, A0A5D3KNJ6)
  GTP + AH2 + S-adenosyl-L-methionine = (8S)-3',8-cyclo-7,8-dihydroguanosine 5'-triphosphate + 5'-deoxyadenosine + L-methionine + A + H(+) [RHEA:49576]
Member: cyclic pyranopterin monophosphate synthase (EC 4.6.1.17). Genes: moaC (FXB40_28990, A0A5D3K9R1)
  (8S)-3',8-cyclo-7,8-dihydroguanosine 5'-triphosphate = cyclic pyranopterin phosphate + diphosphate [RHEA:49580]
Other members. Genes: moaB (FXB40_09065, A0A5D3KN17)
